oleate biosynthesis III (cyanobacteria) in Minicystis rosea
Subsystem of Minicystis-rosea (paromita98/RECONSTRUCTION-OF-GENOME-SCALE-METABOLIC-MODEL), a genome-scale metabolic model of Minicystis rosea. It holds 34 reactions and 1 gene.

1. Acyl-CoA:2-acyl-sn-glycerol-3-phosphate O-acyltransferase (rxn06141_c0), EC 2.3.1.51
   Acyl-CoA + 2-Acyl-sn-glycerol 3-phosphate -> H+ + CoA + 1,2-diacyl-sn-glycerol 3-phosphate  (cytosol)

2. Acyl-CoA:sn-glycerol-3-phosphate 2-O-acyltransferase (rxn07173_c0), EC 2.3.1.15
   Glycerol-3-phosphate + Acyl-CoA -> CoA + 2-Acyl-sn-glycerol 3-phosphate  (cytosol)
   Genes: NZ_CP016211_1_11702411_11704309

3. 1-tetradecanoyl-sn-glycerol 3-phosphate O-acyltransferase (n-C12:0) (rxn08083_c0), EC 2.3.1.51
   H+ + Dodecanoyl-ACP + 1-dodecanoyl-sn-glycerol 3-phosphate -> ACP + 1,2-didodecanoyl-sn-glycerol 3-phosphate  (cytosol)

4. 1-tetradecanoyl-sn-glycerol 3-phosphate O-acyltransferase (n-C14:0) (rxn08084_c0), EC 2.3.1.51
   H+ + Myristoyl-ACP + 1-tetradecanoyl-sn-glycerol 3-phosphate <-> ACP + 1,2-ditetradecanoyl-sn-glycerol 3-phosphate  (cytosol)

5. glycerol-3-phosphate acyltransferase (C14:0) (rxn08547_c0), EC 2.3.1.15
   Glycerol-3-phosphate + Myristoyl-ACP <-> ACP + 1-tetradecanoyl-sn-glycerol 3-phosphate  (cytosol)
   Genes: NZ_CP016211_1_11702411_11704309

6. myristoyl-1-acylglycerol-3-phosphate O-acyltransferase (rxn10212_c0), EC 2.3.1.51
   H+ + Myristoyl-CoA + 1-tetradecanoyl-sn-glycerol 3-phosphate -> CoA + 1,2-ditetradecanoyl-sn-glycerol 3-phosphate  (cytosol)

7. 1-tetradec-7-enoyl-sn-glycerol 3-phosphate O-acyltransferase (n-C14:1) (rxn08085_c0), EC 2.3.1.51
   Tetradecenoyl-ACP + 1-tetradec-7-enoyl-sn-glycerol 3-phosphate -> ACP + 1,2-ditetradec-7-enoyl-sn-glycerol 3-phosphate  (cytosol)

8. 1-hexadecanoyl-sn-glycerol 3-phosphate O-acyltransferase (n-C16:0) (rxn08086_c0), EC 2.3.1.51
   Palmitoyl-ACP + 1-hexadecanoyl-sn-glycerol 3-phosphate -> ACP + 1,2-dihexadecanoyl-sn-glycerol 3-phosphate  (cytosol)

9. 1-hexadec-7-enoyl-sn-glycerol 3-phosphate O-acyltransferase (n-C16:1) (rxn08087_c0), EC 2.3.1.51
   Hexadecenoyl-ACP + 1-hexadec-9-enoyl-sn-glycerol 3-phosphate -> ACP + 1,2-dihexadec-9-enoyl-sn-glycerol 3-phosphate  (cytosol)

10. 1-octadecanoyl-sn-glycerol 3-phosphate O-acyltransferase (n-C18:0) (rxn08088_c0), EC 2.3.1.51
   H+ + Octadecanoyl-ACP + 1-octadecanoyl-sn-glycerol 3-phosphate -> ACP + 1,2-dioctadecanoyl-sn-glycerol 3-phosphate  (cytosol)

11. 1-octadec-7-enoyl-sn-glycerol 3-phosphate O-acyltransferase (n-C18:1) (rxn08089_c0), EC 2.3.1.51
   Octadecenoyl-ACP + 1-octadec-11-enoyl-sn-glycerol 3-phosphate -> ACP + 1,2-dioctadec-11-enoyl-sn-glycerol 3-phosphate  (cytosol)

12. glycerol-3-phosphate acyltransferase (C12:0) (rxn08546_c0), EC 2.3.1.15
   Glycerol-3-phosphate + Dodecanoyl-ACP -> ACP + 1-dodecanoyl-sn-glycerol 3-phosphate  (cytosol)
   Genes: NZ_CP016211_1_11702411_11704309

13. glycerol-3-phosphate acyltransferase (C14:1) (rxn08548_c0), EC 2.3.1.15
   H+ + Glycerol-3-phosphate + Tetradecenoyl-ACP -> ACP + 1-tetradec-7-enoyl-sn-glycerol 3-phosphate  (cytosol)
   Genes: NZ_CP016211_1_11702411_11704309

14. glycerol-3-phosphate acyltransferase (C16:0) (rxn08549_c0), EC 2.3.1.15
   H+ + Glycerol-3-phosphate + Palmitoyl-ACP -> ACP + 1-hexadecanoyl-sn-glycerol 3-phosphate  (cytosol)
   Genes: NZ_CP016211_1_11702411_11704309

15. glycerol-3-phosphate: acyl-coa acyltransferase (16:0) (rxn10202_c0), EC 2.3.1.15
   CoA + 1-hexadecanoyl-sn-glycerol 3-phosphate -> H+ + Glycerol-3-phosphate + Palmitoyl-CoA  (cytosol)
   Genes: NZ_CP016211_1_11702411_11704309

16. glycerol-3-phosphate acyltransferase (C16:1) (rxn08550_c0), EC 2.3.1.15
   H+ + Glycerol-3-phosphate + Hexadecenoyl-ACP -> ACP + 1-hexadec-9-enoyl-sn-glycerol 3-phosphate  (cytosol)
   Genes: NZ_CP016211_1_11702411_11704309

17. glycerol-3-phosphate acyltransferase (C18:0) (rxn08551_c0), EC 2.3.1.15
   Glycerol-3-phosphate + Octadecanoyl-ACP -> ACP + 1-octadecanoyl-sn-glycerol 3-phosphate  (cytosol)
   Genes: NZ_CP016211_1_11702411_11704309

18. stearoyl-1-acylglycerol-3-phosphate O-acyltransferase (rxn10213_c0), EC 2.3.1.51
   H+ + strcoa + 1-octadecanoyl-sn-glycerol 3-phosphate -> CoA + 1,2-dioctadecanoyl-sn-glycerol 3-phosphate  (cytosol)

19. glycerol-3-phosphate acyltransferase (C18:1) (rxn08552_c0), EC 2.3.1.15
   H+ + Glycerol-3-phosphate + Octadecenoyl-ACP -> ACP + 1-octadec-11-enoyl-sn-glycerol 3-phosphate  (cytosol)
   Genes: NZ_CP016211_1_11702411_11704309

20. myristoyl-glycerol-3-phosphate O-acyltransferase (rxn10203_c0), EC 2.3.1.15
   Glycerol-3-phosphate + Myristoyl-CoA -> CoA + 1-tetradecanoyl-sn-glycerol 3-phosphate  (cytosol)
   Genes: NZ_CP016211_1_11702411_11704309

21. acyl-CoA:sn-glycerol-3-phosphate 1-O-acyltransferase (rxn10204_c0), EC 2.3.1.15
   Glycerol-3-phosphate + strcoa -> CoA + 1-octadecanoyl-sn-glycerol 3-phosphate  (cytosol)
   Genes: NZ_CP016211_1_11702411_11704309

22. isoheptadecanoyl-glycerol-3-phosphate O-acyltransferase (rxn10205_c0), EC 2.3.1.15
   Glycerol-3-phosphate + fa11coa -> CoA + 1-isoheptadecanoyl-sn-glycerol 3-phosphate  (cytosol)
   Genes: NZ_CP016211_1_11702411_11704309

23. isoheptadecanoyl-1-acylglycerol-3-phosphate O-acyltransferase (rxn10214_c0), EC 2.3.1.51
   fa11coa + 1-isoheptadecanoyl-sn-glycerol 3-phosphate -> H+ + CoA + 1,2-diisoheptadecanoyl-sn-glycerol 3-phosphate  (cytosol)

24. anteisoheptadecanoyl-glycerol-3-phosphate O-acyltransferase (rxn10206_c0), EC 2.3.1.15
   Glycerol-3-phosphate + fa12coa -> CoA + 1-anteisoheptadecanoyl-sn-glycerol 3-phosphate  (cytosol)
   Genes: NZ_CP016211_1_11702411_11704309

25. anteisoheptadecanoyl-1-acylglycerol-3-phosphate O-acyltransferase (rxn10215_c0), EC 2.3.1.51
   fa12coa + 1-anteisoheptadecanoyl-sn-glycerol 3-phosphate -> H+ + CoA + 1,2-dianteisoheptadecanoyl-sn-glycerol 3-phosphate  (cytosol)

26. isotetradecanoyl-glycerol-3-phosphate O-acyltransferase (rxn10207_c0), EC 2.3.1.15
   Glycerol-3-phosphate + fa1coa -> CoA + 1-isotetradecanoyl-sn-glycerol 3-phosphate  (cytosol)
   Genes: NZ_CP016211_1_11702411_11704309

27. isotetradecanoyl-1-acylglycerol-3-phosphate O-acyltransferase (rxn10216_c0), EC 2.3.1.51
   fa1coa + 1-isotetradecanoyl-sn-glycerol 3-phosphate -> H+ + CoA + 1,2-diisotetradecanoyl-sn-glycerol 3-phosphate  (cytosol)

28. isopentadecanoyl-glycerol-3-phosphate O-acyltransferase (rxn10208_c0), EC 2.3.1.15
   Glycerol-3-phosphate + fa3coa -> CoA + 1-isopentadecanoyl-sn-glycerol 3-phosphate  (cytosol)
   Genes: NZ_CP016211_1_11702411_11704309

29. isopentadecanoyl-1-acylglycerol-3-phosphate O-acyltransferase (rxn10217_c0), EC 2.3.1.51
   fa3coa + 1-isopentadecanoyl-sn-glycerol 3-phosphate -> H+ + CoA + 1,2-diisopentadecanoyl-sn-glycerol 3-phosphate  (cytosol)

30. anteisopentadecanoyl-glycerol-3-phosphate O-acyltransferase (rxn10209_c0), EC 2.3.1.15
   Glycerol-3-phosphate + fa4coa -> CoA + 1-anteisopentadecanoyl-sn-glycerol 3-phosphate  (cytosol)
   Genes: NZ_CP016211_1_11702411_11704309

31. anteisopentadecanoyl-1-acylglycerol-3-phosphate O-acyltransferase (rxn10218_c0), EC 2.3.1.51
   fa4coa + 1-anteisopentadecanoyl-sn-glycerol 3-phosphate -> H+ + CoA + 1,2-dianteisopentadecanoyl-sn-glycerol 3-phosphate  (cytosol)

32. isohexadecanoyl-glycerol-3-phosphate O-acyltransferase (rxn10210_c0), EC 2.3.1.15
   Glycerol-3-phosphate + fa6coa -> CoA + 1-isohexadecanoyl-sn-glycerol 3-phosphate  (cytosol)
   Genes: NZ_CP016211_1_11702411_11704309

33. isohexadecanoyl-1-acylglycerol-3-phosphate O-acyltransferase (rxn10219_c0), EC 2.3.1.51
   fa6coa + 1-isohexadecanoyl-sn-glycerol 3-phosphate -> H+ + CoA + 1,2-diisohexadecanoyl-sn-glycerol 3-phosphate  (cytosol)

34. palmitoyl-1-acylglycerol-3-phosphate O-acyltransferase (rxn10211_c0), EC 2.3.1.51
   Palmitoyl-CoA + 1-hexadecanoyl-sn-glycerol 3-phosphate -> CoA + 1,2-dihexadecanoyl-sn-glycerol 3-phosphate  (cytosol)